Cyanoamino acid metabolism - Arcobacter defluvii
KEGG pathway adz00460
Organism: Arcobacter defluvii (Prokaryotes > Bacteria > Campylobacterota > Arcobacter)
Projected from a reference pathway through KEGG orthologs, so not all of it need apply to this organism.
Class: Metabolism > Metabolism of other amino acids

## Reactions
* L-Asparagine => L-Aspartate. L-Asparagine + H2O <=> L-Aspartate + Ammonia (R00485, EC 3.5.1.1). Catalysed by L-asparaginase: ADFLV_2107.
* Glycine <=> L-Serine. 5,10-Methylenetetrahydrofolate + Glycine + H2O <=> Tetrahydrofolate + L-Serine (R00945, EC 2.1.2.1). Catalysed by glycine hydroxymethyltransferase: glyA1 (ADFLV_0806), glyA2 (ADFLV_1995), glyA3 (ADFLV_2014).
